Pathway: Virion - Hepatitis viruses - Vigna unguiculata (cowpea)
KEGG pathway vun03272
Organism: Vigna unguiculata (cowpea) (Eukaryotes > Plants > Eudicots > Pea family)
Projected from a reference pathway through KEGG orthologs, so not all of it need apply to this organism.
Class: Genetic Information Processing > Information processing in viruses

Genes
  114162883: uncharacterized protein LOC114162883 [K01278; EC 3.4.14.5]
  114190577: vacuolar-sorting protein BRO1 [K12200]
  114185693: ESCRT-related protein CHMP1B [K12197]
  114177084: vacuolar protein sorting-associated protein 32 homolog 2 [K12194]
  114180369: vacuolar protein sorting-associated protein 32 homolog 2-like [K12194]
  114181783: vacuolar protein sorting-associated protein 32 homolog 2-like [K12194]
  114180004: charged multivesicular body protein 7 [K15053]
  114169640: protein SUPPRESSOR OF K(+) TRANSPORT GROWTH DEFECT 1-like isoform X1 [K12196]
  SKD1 (114185206): protein SUPPRESSOR OF K(+) TRANSPORT GROWTH DEFECT 1 [K12196]
  114169805: protein ELC-like [K12183]
